MapMan bin: Nutrient uptake > sulfur assimilation > sulfate assimilation > Fd-dependent sulfite reductase (SIR)
Species: Eucalyptus grandis
Database: MapMan bin assignment (PLAZA 5.0)
Identifier: 25.2.1.4
Parent bin: Nutrient uptake > sulfur assimilation > sulfate assimilation

Genes assigned to this bin (1):
- LOC104433847 (sulfite reductase 1 [ferredoxin], chloroplastic)
